Organism: Botrytis hyacinthi. Proteins placed by automatic annotation (unreviewed entries).

Member: trimethyllysine dioxygenase (EC 1.14.11.8). Genes: BHYA_0032g00140 (A0A4Z1GVS6)
  N(6),N(6),N(6)-trimethyl-L-lysine + 2-oxoglutarate + O2 = (3S)-3-hydroxy-N(6),N(6),N(6)-trimethyl-L-lysine + succinate + CO2 [RHEA:14181]

Pathway: carnitine biosynthesis (amine and polyamine biosynthesis) in Botrytis hyacinthi.
